A KEGG organism pathway
Organism: Haliotis rubra (blacklip abalone) (Eukaryotes > Animals > other Protostomes > Mollusks)
The steps and any description are KEGG's general ones. This genome's genes are matched to them by orthology.

Interactions and regulation (reference wiring, genes placed by orthology):
* Key: -> activation, -| inhibition, => induced expression, =| repressed expression, --- binding, -+- dissociation, ..> indirect effect, -/- lost interaction, ... state change.
* 124262458 [PEX1] is linked to 124275519 [PEX6] (relation type not given)
* 124275519 [PEX6] is linked to 124290394 [PEX26] (relation type not given)
* 124290627 [PEX7] is linked to 124257119 [PEX5] (relation type not given)
* 124257119 [PEX5] is linked to 124287444 [PEX14] (relation type not given)
* 124257597 [PEX13] is linked to 124287444 [PEX14] (relation type not given)

Genes:
* 124267951: LOW QUALITY PROTEIN: peroxisomal biogenesis factor 3-like [K13336]
* 124261734: LOW QUALITY PROTEIN: peroxisomal biogenesis factor 19-like [K13337]
* 124285907: ATP-binding cassette sub-family D member 3-like [K05677; EC 7.6.2.4]
* 124262458: LOW QUALITY PROTEIN: peroxisome biogenesis factor 1-like [K13338; EC 3.6.4.-]
* 124275519: peroxisome assembly factor 2-like [K13339; EC 3.6.4.-]
* 124290394: peroxisome assembly protein 26-like [K13340]
* 124290627: peroxisomal targeting signal 2 receptor-like [K13341]
* 124257119: peroxisomal targeting signal 1 receptor-like [K13342]
* 124287444: LOW QUALITY PROTEIN: peroxisomal membrane protein PEX14-like [K13343]
* 124257597: peroxisomal membrane protein PEX13-like [K13344]
* 124260209: peroxisome assembly protein 12-like [K13345]
* 124270532: LOW QUALITY PROTEIN: peroxisome biogenesis factor 10-like [K13346; EC 2.3.2.27]
* 124271408: LOW QUALITY PROTEIN: peroxisome biogenesis factor 2-like [K06664; EC 2.3.2.27, 2.3.2.36]
* 124259249: peroxisomal membrane protein 2-like [K13347]
* 124288974: protein Mpv17-like [K13348]
* 124267009: mpv17-like protein 2 isoform X1 [K13348]
* 124267933: LOW QUALITY PROTEIN: mpv17-like protein 2 [K13348]
* 124261846: mpv17-like protein [K13349]
* 124267595: peroxisomal membrane protein 4-like [K13350]
* 124281395: peroxisomal membrane protein 11A-like [K13352]
* 124282476: peroxisomal membrane protein 11B-like [K13352]
* 124265069: peroxisomal membrane protein 11C-like isoform X1 [K13353]
* 124262539: peroxisomal membrane protein PMP34-like [K13354]
* 124281687: 2-hydroxyacyl-CoA lyase 1-like [K12261; EC 4.1.2.63]
* 124288965: alpha-methylacyl-CoA racemase-like isoform X1 [K01796; EC 5.1.99.4]
* 124291902: phytanoyl-CoA dioxygenase, peroxisomal-like isoform X1 [K00477; EC 1.14.11.18]
* 124291911: phytanoyl-CoA dioxygenase, peroxisomal-like isoform X1 [K00477; EC 1.14.11.18]
* 124282920: phytanoyl-CoA dioxygenase, peroxisomal-like [K00477; EC 1.14.11.18]
* 124263279: LOW QUALITY PROTEIN: peroxisomal acyl-coenzyme A oxidase 3-like [K00232; EC 1.3.3.6]
* 124256479: LOW QUALITY PROTEIN: peroxisomal acyl-coenzyme A oxidase 1-like [K00232; EC 1.3.3.6]
* 124254675: peroxisomal acyl-coenzyme A oxidase 1-like [K00232; EC 1.3.3.6]
* 124264477: peroxisomal multifunctional enzyme type 2-like [K12405; EC 1.1.1.-, 4.2.1.107, 4.2.1.119]
* 124279878: LOW QUALITY PROTEIN: sterol carrier protein 2-like [K08764; EC 2.3.1.176]
* 124292508: sterol carrier protein 2-like [K08764; EC 2.3.1.176]
* 124276134: bile acid-CoA:amino acid N-acyltransferase-like isoform X1 [K00659; EC 2.3.1.65, 3.1.2.27, 3.1.2.2]
* 124277115: bile acid-CoA:amino acid N-acyltransferase-like [K00659; EC 2.3.1.65, 3.1.2.27, 3.1.2.2]
* 124277116: acyl-coenzyme A thioesterase 1-like [K00659; EC 2.3.1.65, 3.1.2.27, 3.1.2.2]
* 124268350: acyl-coenzyme A thioesterase 1-like [K00659; EC 2.3.1.65, 3.1.2.27, 3.1.2.2]
* 124270995: bile acid-CoA:amino acid N-acyltransferase-like [K00659; EC 2.3.1.65, 3.1.2.27, 3.1.2.2]
* 124270996: acyl-coenzyme A amino acid N-acyltransferase 2-like [K00659; EC 2.3.1.65, 3.1.2.27, 3.1.2.2]
* 124270998: bile acid-CoA:amino acid N-acyltransferase-like [K00659; EC 2.3.1.65, 3.1.2.27, 3.1.2.2]
* 124258930: peroxisomal bifunctional enzyme-like [K07514; EC 4.2.1.17, 1.1.1.35, 5.3.3.8]
* 124264492: LOW QUALITY PROTEIN: 3-ketoacyl-CoA thiolase B, peroxisomal-like [K07513; EC 2.3.1.16]
* 124279566: peroxisomal 2,4-dienoyl-CoA reductase [(3E)-enoyl-CoA-producing]-like [K13237; EC 1.3.1.124]
* 124255393: LOW QUALITY PROTEIN: delta(3,5)-Delta(2,4)-dienoyl-CoA isomerase, mitochondrial-like [K12663; EC 5.3.3.21]
* 124255394: delta(3,5)-Delta(2,4)-dienoyl-CoA isomerase, mitochondrial-like isoform X1 [K12663; EC 5.3.3.21]
* 124270158: LOW QUALITY PROTEIN: ATP-binding cassette sub-family D member 2-like [K05676; EC 7.6.2.4]
* 124285399: lysosomal cobalamin transporter ABCD4-like [K05678; EC 7.6.2.8]
* 124285406: lysosomal cobalamin transporter ABCD4-like [K05678; EC 7.6.2.8]
* 124289804: very long-chain acyl-CoA synthetase-like [K08746; EC 6.2.1.-, 6.2.1.3]
* 124289995: very long-chain acyl-CoA synthetase-like [K08746; EC 6.2.1.-, 6.2.1.3]
* 124282453: LOW QUALITY PROTEIN: very long-chain acyl-CoA synthetase-like [K08746; EC 6.2.1.-, 6.2.1.3]
* 124282457: very long-chain acyl-CoA synthetase-like [K08746; EC 6.2.1.-, 6.2.1.3]
* 124282512: very long-chain acyl-CoA synthetase-like [K08746; EC 6.2.1.-, 6.2.1.3]
* 124269329: long-chain-fatty-acid--CoA ligase 1-like [K01897; EC 6.2.1.3]
* 124269330: LOW QUALITY PROTEIN: long-chain-fatty-acid--CoA ligase 5-like [K01897; EC 6.2.1.3]
* 124269620: long-chain-fatty-acid--CoA ligase 4-like isoform X1 [K01897; EC 6.2.1.3]
* 124284138: LOW QUALITY PROTEIN: long-chain-fatty-acid--CoA ligase 1-like [K01897; EC 6.2.1.3]
* 124287672: peroxisomal trans-2-enoyl-CoA reductase-like [K07753; EC 1.3.1.38]
* 124257761: LOW QUALITY PROTEIN: enoyl-CoA delta isomerase 2-like [K13239; EC 5.3.3.8]
* 124262016: uncharacterized Nudix hydrolase NudL-like [K17879; EC 3.6.1.77]
* 124262635: nudix hydrolase 11-like [K17879; EC 3.6.1.77]
* 124285925: LOW QUALITY PROTEIN: NAD-capped RNA hydrolase NUDT12-like [K03426; EC 3.6.1.22]
* 124252768: acyl-coenzyme A diphosphatase NUDT19-like [K13355; EC 3.6.1.77]
* 124277693: acyl-coenzyme A diphosphatase NUDT19-like [K13355; EC 3.6.1.77]
* 124287001: LOW QUALITY PROTEIN: acyl-coenzyme A thioesterase 8-like [K11992; EC 3.1.2.27]
* 124287035: acyl-coenzyme A thioesterase 8-like [K11992; EC 3.1.2.27]
* 124257554: carnitine O-acetyltransferase-like isoform X1 [K00624; EC 2.3.1.7]
* 124260565: peroxisomal carnitine O-octanoyltransferase-like [K05940; EC 2.3.1.137]
* 124280749: LOW QUALITY PROTEIN: malonyl-CoA decarboxylase, mitochondrial-like [K01578; EC 4.1.1.9]
* 124287319: LOW QUALITY PROTEIN: dihydroxyacetone phosphate acyltransferase-like [K00649; EC 2.3.1.42]
* 124259569: alkyldihydroxyacetonephosphate synthase, peroxisomal-like [K00803; EC 2.5.1.26]
* 124281828: LOW QUALITY PROTEIN: fatty acyl-CoA reductase 1-like [K13356; EC 1.2.1.84]
* 124283981: LOW QUALITY PROTEIN: fatty acyl-CoA reductase 1-like [K13356; EC 1.2.1.84]
* 124258703: mevalonate kinase-like [K00869; EC 2.7.1.36]
* 124267802: LOW QUALITY PROTEIN: serine--pyruvate aminotransferase, mitochondrial-like [K00830; EC 2.6.1.44, 2.6.1.45, 2.6.1.51]
* 124270537: D-amino-acid oxidase-like isoform X1 [K00273; EC 1.4.3.3]
* 124270563: D-amino-acid oxidase-like [K00273; EC 1.4.3.3]
* 124270572: D-amino-acid oxidase-like isoform X1 [K00273; EC 1.4.3.3]
* 124253281: D-aspartate oxidase-like [K00272; EC 1.4.3.1]
* 124259154: D-aspartate oxidase-like [K00272; EC 1.4.3.1]
* 124262218: D-aspartate oxidase-like [K00272; EC 1.4.3.1]
* 124286011: D-aspartate oxidase-like [K00272; EC 1.4.3.1]
* 124255941: isocitrate dehydrogenase [NADP], mitochondrial-like [K00031; EC 1.1.1.42]
* 124280723: LOW QUALITY PROTEIN: isocitrate dehydrogenase [NADP] cytoplasmic-like [K00031; EC 1.1.1.42]
* 124276736: spermine oxidase-like [K00308; EC 1.5.3.13]
* 124256892: peroxisomal sarcosine oxidase-like [K00306; EC 1.5.3.1, 1.5.3.7]
* 124256905: peroxisomal sarcosine oxidase-like [K00306; EC 1.5.3.1, 1.5.3.7]
* 124272993: peroxisomal sarcosine oxidase-like [K00306; EC 1.5.3.1, 1.5.3.7]
* 124272994: LOW QUALITY PROTEIN: peroxisomal sarcosine oxidase-like [K00306; EC 1.5.3.1, 1.5.3.7]
* 124259028: hydroxymethylglutaryl-CoA lyase, mitochondrial-like isoform X1 [K01640; EC 4.1.3.4]
* 124283655: hydroxyacid oxidase 1-like [K11517; EC 1.1.3.15]
* 124283657: hydroxyacid oxidase 1-like [K11517; EC 1.1.3.15]
* 124283667: hydroxyacid oxidase 1-like [K11517; EC 1.1.3.15]
* 124283669: hydroxyacid oxidase 1-like [K11517; EC 1.1.3.15]
* 124254553: catalase-like [K03781; EC 1.11.1.6]
* 124261188: LOW QUALITY PROTEIN: catalase-like [K03781; EC 1.11.1.6]
* 124289809: LOW QUALITY PROTEIN: peroxiredoxin-5, mitochondrial-like [K11187; EC 1.11.1.24]
* 124285377: peroxiredoxin-5, mitochondrial-like isoform X1 [K11187; EC 1.11.1.24]
* 124256070: superoxide dismutase [Cu-Zn]-like [K04565; EC 1.15.1.1]
* 124256084: superoxide dismutase [Cu-Zn]-like [K04565; EC 1.15.1.1]
* 124256087: superoxide dismutase [Cu-Zn]-like [K04565; EC 1.15.1.1]
* 124281079: superoxide dismutase [Cu-Zn]-like isoform X1 [K04565; EC 1.15.1.1]
* 124269703: superoxide dismutase [Cu-Zn]-like [K04565; EC 1.15.1.1]
* 124259954: superoxide dismutase [Cu-Zn]-like isoform X1 [K04565; EC 1.15.1.1]
* 124272092: superoxide dismutase [Cu-Zn], chloroplastic-like [K04565; EC 1.15.1.1]
* 124258023: superoxide dismutase [Mn], mitochondrial-like [K04564; EC 1.15.1.1]
* 124284331: superoxide dismutase [Mn]-like isoform X1 [K04564; EC 1.15.1.1]
* 124290557: peroxiredoxin-2-like isoform X1 [K13279; EC 1.11.1.24]
* 124260908: glutathione S-transferase kappa 1-like [K13299; EC 2.5.1.18]
* 124290733: indole-3-acetaldehyde oxidase-like [K00106; EC 1.17.1.4, 1.17.3.2]
* 124290734: xanthine dehydrogenase-like [K00106; EC 1.17.1.4, 1.17.3.2]
* 124280457: LOW QUALITY PROTEIN: xanthine dehydrogenase/oxidase-like [K00106; EC 1.17.1.4, 1.17.3.2]
* 124280458: xanthine dehydrogenase/oxidase-like [K00106; EC 1.17.1.4, 1.17.3.2]
* 124268728: xanthine dehydrogenase-like isoform X1 [K00106; EC 1.17.1.4, 1.17.3.2]
* 124268729: xanthine dehydrogenase-like [K00106; EC 1.17.1.4, 1.17.3.2]
* 124268730: xanthine dehydrogenase-like isoform X1 [K00106; EC 1.17.1.4, 1.17.3.2]
* 124268731: xanthine dehydrogenase-like [K00106; EC 1.17.1.4, 1.17.3.2]
* 124268793: LOW QUALITY PROTEIN: indole-3-acetaldehyde oxidase-like [K00106; EC 1.17.1.4, 1.17.3.2]
* 124268795: xanthine dehydrogenase-like [K00106; EC 1.17.1.4, 1.17.3.2]
* 124268796: indole-3-acetaldehyde oxidase-like [K00106; EC 1.17.1.4, 1.17.3.2]
* 124268798: LOW QUALITY PROTEIN: xanthine dehydrogenase-like [K00106; EC 1.17.1.4, 1.17.3.2]
* 124283166: xanthine dehydrogenase/oxidase-like [K00106; EC 1.17.1.4, 1.17.3.2]
* 124283210: xanthine dehydrogenase/oxidase-like [K00106; EC 1.17.1.4, 1.17.3.2]
* 124283229: LOW QUALITY PROTEIN: xanthine dehydrogenase/oxidase-like [K00106; EC 1.17.1.4, 1.17.3.2]
* 124284107: probable aldehyde oxidase 2 [K00106; EC 1.17.1.4, 1.17.3.2]
* 124254246: dehydrogenase/reductase SDR family member 4-like isoform X1 [K11147; EC 1.1.-.-]

Name of this pathway: Peroxisome - Haliotis rubra (blacklip abalone)
KEGG pathway hrj04146
Class: Cellular Processes > Transport and catabolism

Peroxisomes are essential organelles that play a key role in redox signalling and lipid homeostasis. They contribute to many crucial metabolic processes such as fatty acid oxidation, biosynthesis of ether lipids and free radical detoxification. The biogenesis of peroxisomes starts with the early peroxins PEX3, PEX16 and PEX19 and proceeds via several steps. The import of membrane proteins into peroxisomes needs PEX19 for recognition, targeting and insertion via docking at PEX3. Matrix proteins in the cytosol are recognized by peroxisomal targeting signals (PTS) and transported to the docking complex at the peroxisomal membrane. Peroxisomes' deficiencies lead to severe and often fatal inherited peroxisomal disorders (PD). PDs are usually classified in two groups. The first group is disorders of peroxisome biogenesis which include Zellweger syndrome, and the second group is single peroxisomal enzyme deficiencies.

Related pathways:
* Fatty acid degradation; Purine metabolism; Glycerophospholipid metabolism; Ether lipid metabolism; Retinol metabolism; Terpenoid backbone biosynthesis
